One subsystem of Chlorella Ohadii GEM (fayazsoleymani/c_ohadii_GEM), a genome-scale metabolic model of Chlorella ohadii: 3 reactions and 11 genes.

1. (R)3-hydroxymyristoyl-[acp]-[acyl-carrier protein]hydro-lyase (trans-tetradeca-2-enoyl-[acyl-carrier-protein]-forming);(3R)-3-hydroxytetradecanoyl-[acp] dehydratase;(R)-3-hydroxymyristoyl-[acp] dehydratase;(3R)-3-hydroxymyristoyl-[acyl-carrier protein] dehydratase, EC 4.2.1.59
   R-3-hydroxymyristoyl-ACPs -> Tetradec-2-enoyl-ACPs + H2O  (chloroplast)
   Genes: KAI7835759.1

2. tryptamine oxidase, EC 1.4.3.4
   oxygen + tryptamine + H2O -> ammonium + hydrogen peroxide + (indol-3-yl)acetaldehyde  (cytoplasm)
   Genes: KAI7841213.1 or KAI7837241.1 or KAI7838052.1 or KAI7838053.1 or KAI7839402.1 or KAI7842303.1 or KAI7842911.1 or KAI7844054.1 or KAI7845494.1 or KAI7846465.1

3. tRXN_ASN_mi_ch
   L-asparagine [mitochondrion] -> L-asparagine [chloroplast]

Subsystem: 4-amino-2-methyl-5-phosphomethylpyrimidine biosynthesis